Purine nucleoside salvage in Parahaliea maris

Class: Purine metabolism. Proteins placed by automatic annotation (unreviewed entries).

Member: purine-nucleoside phosphorylase (EC 2.4.2.1). Genes: FV139_13590 (A0A5C8ZZD1)
  a purine D-ribonucleoside + phosphate = a purine nucleobase + alpha-D-ribose 1-phosphate [RHEA:19805]
